EMBL GEMs Actinopolyspora xinjiangensis DSM 46732: Membrane bioenergetics
Organism: Actinopolyspora xinjiangensis DSM 46732
3 reactions and 1 gene.
The model file names no subsystems; reactions are grouped by the subsystem or pathway that their identifiers have in BiGG, VMH, KEGG or MetaCyc, so a group may be only a fragment of its pathway.

- FMN + H+ + NADPH → NADP+ + Flavin mononucleotide reduced in the cytosol. FMN reductase  NADPH dependent, no gene assigned.
- H+ + NADH + Menaquinone 7 → NAD+ + Menaquinol 7 in the cytosol. NADH dehydrogenase  Menaquinone 7  no proton, encoded by WP_092597974.1.
- 2 H+ [cytosol] + Nitrate [cytosol] + Menaquinol 7 [cytosol] → H2O [cytosol] + Nitrite [cytosol] + 2 H+ [extracellular space] + Menaquinone 7 [cytosol]. Nitrate reductase, no gene assigned.